Organism: Thellungiella parvula
Source: PlantRegMap
Method: promoter motif matches that lie in conserved elements or pass the FunTFBS conservation filter

Targets with a functional binding site (FunTFBS) (27):
Tp6g22740, Tp2g07890, Tp6g15620, Tp2g23200, Tp1g41060, Tp2g28750, Tp3g19650, Tp7g30620, Tp5g13410, Tp5g23150, Tp1g17290, Tp5g15840, Tp6g07700, Tp2g29750, Tp4g03110, Tp1g34210, Tp3g05840, Tp3g00300, Tp1g29800, Tp5g09580, Tp4g21820, Tp1g24410, Tp1g38440, Tp5g24520, Tp5g00380,
Tp1g22630, Tp2g16590

Targets with a motif in a conserved element (123):
Tp1g00460, Tp1g03690, Tp1g05350, Tp1g05360, Tp1g08030, Tp1g08040, Tp1g08160, Tp1g10130, Tp1g15370, Tp1g15980, Tp1g17630, Tp1g18300, Tp1g21020, Tp1g24060, Tp1g27620, Tp1g31990, Tp1g34440, Tp1g35620, Tp1g36190, Tp1g37370, Tp1g38750, Tp2g04680, Tp2g04800, Tp2g05000, Tp2g08900,
Tp2g09290, Tp2g10560, Tp2g11260, Tp2g12480, Tp2g13940, Tp2g15510, Tp2g15520, Tp2g16030, Tp2g20150, Tp2g23530, Tp2g24290, Tp2g25240, Tp2g26810, Tp2g27180, Tp2g27870, Tp2g28590, Tp2g28760, Tp3g00170, Tp3g00240, Tp3g01380, Tp3g02780, Tp3g04570, Tp3g07200, Tp3g10210, Tp3g11130,
Tp3g11200, Tp3g15390, Tp3g16040, Tp3g16480, Tp3g19570, Tp3g23430, Tp3g23440, Tp3g29120, Tp3g31130, Tp3g31170, Tp4g00150, Tp4g04400, Tp4g10970, Tp4g16340, Tp4g17290, Tp4g18530, Tp4g19940, Tp4g21830, Tp4g21950, Tp4g22940, Tp4g23430, Tp4g28400, Tp4g29180, Tp5g02470, Tp5g02700,
Tp5g02890, Tp5g04250, Tp5g05190, Tp5g06040, Tp5g07160, Tp5g08000, Tp5g08700, Tp5g08890, Tp5g10080, Tp5g10310, Tp5g12700, Tp5g13200, Tp5g13670, Tp5g14500, Tp5g22470, Tp5g24610, Tp5g28930, Tp5g29170, Tp5g29450, Tp5g36020, Tp6g08650, Tp6g12300, Tp6g13560, Tp6g17470, Tp6g17480,
Tp6g20350, Tp6g27350, Tp6g27950, Tp6g35260, Tp6g35510, Tp6g37600, Tp6g37640, Tp6g40150, Tp6g40770, Tp6g40920, Tp7g00760, Tp7g08760, Tp7g18320, Tp7g18350, Tp7g21470, Tp7g23920, Tp7g24080, Tp7g25050, Tp7g26220, Tp7g27350, Tp7g27360, Tp7g35240, Tp7g37000

Regulon: Tp6g14990 targets
